A KEGG organism pathway
Organism: Syntrophotalea carbinolica (Prokaryotes > Bacteria > Thermodesulfobacteriota > Syntrophotalea)
Genes are placed on KEGG's reference pathway by orthology. The organism may not use every step.

Interactions and regulation (reference wiring, genes placed by orthology)
- acrA/Pcar_2243 [acrA] binds Pcar_2126 [tolC].
- lpxA-1/lpxA-2 activates KDO2-lipid A.

Genes
- lpxA-1 (Pcar_1255): acyl-(acyl carrier protein)--UDP-N-acetylglucosamine/UDP-2-N-acetylglucose-2,3-diamine 3-O/N-acyltransferase [K00677; EC 2.3.1.129]
- lpxA-2 (Pcar_1495): acyl-(acyl carrier protein)--UDP-N-acetylglucosamine/UDP-2-N-acetylglucose-2,3-diamine 3-O/N-acyltransferase [K00677; EC 2.3.1.129]
- Pcar_1511: N-acetylmuramyl-L-alanine amidase [K01448; EC 3.5.1.28]
- Pcar_2031: N-acetylmuramyl-L-alanine amidase [K01448; EC 3.5.1.28]
- acrA (Pcar_0287): membrane fusion protein, multidrug efflux system [K03585]
- Pcar_2243: membrane fusion protein, multidrug efflux system [K03585]
- eptA (Pcar_1724): lipid A phosphoethanolamine transferase, putative [K03760; EC 2.7.8.43]
- Pcar_2245: serine protease, putative [K04771; EC 3.4.21.107]
- degP (Pcar_3083): periplasmic trypsin-like serine protease DegP [K04771; EC 3.4.21.107]
- Pcar_2126: efflux pump, RND family, outer membrane protein [K12340]

The pathway described above: Cationic antimicrobial peptide (CAMP) resistance - Syntrophotalea carbinolica
KEGG pathway pca01503
Class: Human Diseases > Drug resistance: antimicrobial

Cationic antimicrobial peptides (CAMPs) play an important role in host defense against microbial infection and are key components of the innate immune response. These are found among all classes of life ranging from prokaryotes to humans. In addition to the natural peptides, thousands of synthetic variants have been produced. CAMPs weaken the integrity of the bacterial inner and outer membranes and subsequently kill bacterial cells. On the other hand, bacteria have developed a number of mechanisms against CAMPs. These resistance mechanisms include decreased affinity to CAMPs by substitution of anionic cell surface constituents with cationic molecules; biosynthesis and crosslinking of cell envelope components; external trapping mechanisms that bind or neutralize the CAMPs by direct secretion of proteins, or the release of CAMPs binding molecules from the host cell surface; membrane efflux pumps; and production of peptidases.

Related pathways
- Amino sugar and nucleotide sugar metabolism; Lipopolysaccharide biosynthesis; Two-component system
